Lipopolysaccharide Biosynthesis / Recycling in Alicyclobacillus herbarius DSM 13609
Subsystem of EMBL GEMs Alicyclobacillus herbarius DSM 13609, a genome-scale metabolic model of Alicyclobacillus herbarius DSM 13609. It holds 4 reactions.
The model file names no subsystems; reactions are grouped by the subsystem or pathway that their identifiers have in BiGG, VMH, KEGG or MetaCyc, so a group may be only a fragment of its pathway.

1. Galactosyltransferase LPS O antigen biosynthesis (OGLT)
   Undecaprenyl phosphate + UDPgalactose -> UMP + Undecaprenyl-diphosphate-galactose  (cytosol)

2. Rhamnosyl transferase LPS O antigen biosynthesis (ORLT)
   DTDP-L-rhamnose + Undecaprenyl-diphosphate-galactose -> DTDP + H+ + Undecaprenyl-diphosphate-galactose-rhamnose  (cytosol)

3. Mannosyl transferase LPS O antigen biosynthesis (OMLT)
   GDP-D-mannose + Undecaprenyl-diphosphate-galactose-rhamnose -> GDP + H+ + Undecaprenyl-diphosphate-galactose-rhamnose-mannose  (cytosol)

4. Abequosyl transferase LPS O antigen biosynthesis (OALT)
   Undecaprenyl-diphosphate-galactose-rhamnose-mannose + CDP-abequose -> CDP + H+ + Undecaprenyl diphosphate galactose-rhamnose-mannose-abequose  (cytosol)